Pentose and glucuronate interconversion in Thalassorhabdomicrobium marinisediminis

Class: Carbohydrate metabolism. Proteins placed by automatic annotation (unreviewed entries).

Member: mannonate dehydratase (EC 4.2.1.8). Genes: uxuA (DC363_03915, A0A2T7G0G7)
  D-mannonate = 2-dehydro-3-deoxy-D-gluconate + H2O [RHEA:20097]
